Organism: Owenia fusiformis. Proteins placed by automatic annotation (unreviewed entries).

Sub-pathway: dTMP from thymine
Step 1 of 2: thymidine phosphorylase (EC 2.4.2.4); pyrimidine-nucleoside phosphorylase (EC 2.4.2.2). Genes: OFUS_LOCUS22838 (A0A8J1TCS9)
  thymidine + phosphate = 2-deoxy-alpha-D-ribose 1-phosphate + thymine [RHEA:16037]

Pathway: dTMP biosynthesis via salvage pathway (pyrimidine metabolism) in Owenia fusiformis.
